Organism: Bacteroides graminisolvens DSM 19988 = JCM 15093. Proteins placed by automatic annotation (unreviewed entries).

Sub-pathway: protein N(6)-(lipoyl)lysine from lipoate
Step 1 of 2: lipoate--protein ligase (EC 6.3.1.20). Genes: JCM15093_3212 (A0A069D689)
  L-lysyl-[lipoyl-carrier protein] + (R)-lipoate + ATP = N(6)-[(R)-lipoyl]-L-lysyl-[lipoyl-carrier protein] + AMP + diphosphate + H(+) [RHEA:49288]

Pathway: protein lipoylation via exogenous pathway (protein modification) in Bacteroides graminisolvens DSM 19988 = JCM 15093.
